Organism: Pedococcus cremeus. Proteins placed by automatic annotation (unreviewed entries).

Member: enoyl-[acyl-carrier-protein] reductase (NADH) (EC 1.3.1.9). Genes: SAMN05216199_3231 (A0A1H9WYJ0)
  a 2,3-saturated acyl-[ACP] + NAD(+) = a (2E)-enoyl-[ACP] + NADH + H(+) [RHEA:10240]

Pathway: mycolic acid biosynthesis (lipid metabolism) in Pedococcus cremeus.
